# Fatty acid biosynthesis - Mycolicibacterium fortuitum
KEGG pathway mft00061
Organism: Mycolicibacterium fortuitum (Prokaryotes > Bacteria > Actinomycetota > Mycolicibacterium)
Projected from a reference pathway through KEGG orthologs, so not all of it need apply to this organism.
Class: Metabolism > Lipid metabolism

Fatty acid biosynthesis, elongation (module M00083, complete in this genome):
Step 1: Acetyl-[acyl-carrier protein] + Malonyl-[acyl-carrier protein] => Acetoacetyl-[acp]. Acetyl-[acyl-carrier protein] + Malonyl-[acyl-carrier protein] <=> Acetoacetyl-[acp] + CO2 + Acyl-carrier protein (R04355, EC 2.3.1.-). Catalysed by fatty acid synthase, bacteria type: XA26_41460.
Step 2: Acetoacetyl-[acp] <=> (3R)-3-Hydroxybutanoyl-[acyl-carrier protein]. (3R)-3-Hydroxybutanoyl-[acyl-carrier protein] + NADP+ <=> Acetoacetyl-[acp] + NADPH + H+ (R04533, EC 1.1.1.100, 2.3.1.-). Catalysed by 3-oxoacyl-[acyl-carrier protein] reductase: XA26_02450, XA26_03200, XA26_07910, XA26_08030, XA26_20290, XA26_21870, XA26_22120, XA26_38340, XA26_42270, XA26_42410, XA26_46690, XA26_60220, XA26_53320; fatty acid synthase, bacteria type: XA26_41460.
Step 3: (3R)-3-Hydroxybutanoyl-[acyl-carrier protein] <=> But-2-enoyl-[acyl-carrier protein]. (3R)-3-Hydroxybutanoyl-[acyl-carrier protein] <=> But-2-enoyl-[acyl-carrier protein] + H2O (R04428, EC 2.3.1.-). Catalysed by fatty acid synthase, bacteria type: XA26_41460.
Step 4: But-2-enoyl-[acyl-carrier protein] <=> Butyryl-[acp]. Butyryl-[acp] + NAD+ <=> But-2-enoyl-[acyl-carrier protein] + NADH + H+ (R04429, EC 2.3.1.-). Catalysed by fatty acid synthase, bacteria type: XA26_41460.
Step 5: Butyryl-[acp] + Malonyl-[acyl-carrier protein] => 3-Oxohexanoyl-[acp]. Butyryl-[acp] + Malonyl-[acyl-carrier protein] <=> 3-Oxohexanoyl-[acp] + CO2 + Acyl-carrier protein (R04952, EC 2.3.1.-). Catalysed by fatty acid synthase, bacteria type: XA26_41460.
Step 6: 3-Oxohexanoyl-[acp] <=> (3R)-3-Hydroxyhexanoyl-[acyl-carrier protein]. (3R)-3-Hydroxyhexanoyl-[acyl-carrier protein] + NADP+ <=> 3-Oxohexanoyl-[acp] + NADPH + H+ (R04953, EC 1.1.1.100, 2.3.1.-). Catalysed by 3-oxoacyl-[acyl-carrier protein] reductase: XA26_02450, XA26_03200, XA26_07910, XA26_08030, XA26_20290, XA26_21870, XA26_22120, XA26_38340, XA26_42270, XA26_42410, XA26_46690, XA26_60220, XA26_53320; fatty acid synthase, bacteria type: XA26_41460.
Step 7: (3R)-3-Hydroxyhexanoyl-[acyl-carrier protein] <=> trans-Hex-2-enoyl-[acp]. (3R)-3-Hydroxyhexanoyl-[acyl-carrier protein] <=> trans-Hex-2-enoyl-[acp] + H2O (R04954, EC 2.3.1.-). Catalysed by fatty acid synthase, bacteria type: XA26_41460.
Step 8: trans-Hex-2-enoyl-[acp] <=> Hexanoyl-[acp]. Hexanoyl-[acp] + NAD+ <=> trans-Hex-2-enoyl-[acp] + NADH + H+ (R04955, EC 2.3.1.-). Catalysed by fatty acid synthase, bacteria type: XA26_41460.
Step 9: Hexanoyl-[acp] + Malonyl-[acyl-carrier protein] => 3-Oxooctanoyl-[acp]. Hexanoyl-[acp] + Malonyl-[acyl-carrier protein] <=> 3-Oxooctanoyl-[acp] + CO2 + Acyl-carrier protein (R04957, EC 2.3.1.-). Catalysed by fatty acid synthase, bacteria type: XA26_41460.
Step 10: 3-Oxooctanoyl-[acp] <=> (3R)-3-Hydroxyoctanoyl-[acyl-carrier protein]. (3R)-3-Hydroxyoctanoyl-[acyl-carrier protein] + NADP+ <=> 3-Oxooctanoyl-[acp] + NADPH + H+ (R04536, EC 1.1.1.100, 2.3.1.-). Catalysed by 3-oxoacyl-[acyl-carrier protein] reductase: XA26_02450, XA26_03200, XA26_07910, XA26_08030, XA26_20290, XA26_21870, XA26_22120, XA26_38340, XA26_42270, XA26_42410, XA26_46690, XA26_60220, XA26_53320; fatty acid synthase, bacteria type: XA26_41460.
Step 11: (3R)-3-Hydroxyoctanoyl-[acyl-carrier protein] <=> trans-Oct-2-enoyl-[acp]. (3R)-3-Hydroxyoctanoyl-[acyl-carrier protein] <=> trans-Oct-2-enoyl-[acp] + H2O (R04537, EC 2.3.1.-). Catalysed by fatty acid synthase, bacteria type: XA26_41460.
Step 12: trans-Oct-2-enoyl-[acp] <=> Octanoyl-[acp]. Octanoyl-[acp] + NAD+ <=> trans-Oct-2-enoyl-[acp] + NADH + H+ (R04958, EC 2.3.1.-). Catalysed by fatty acid synthase, bacteria type: XA26_41460.
Step 13: Octanoyl-[acp] + Malonyl-[acyl-carrier protein] => 3-Oxodecanoyl-[acp]. Octanoyl-[acp] + Malonyl-[acyl-carrier protein] <=> 3-Oxodecanoyl-[acp] + CO2 + Acyl-carrier protein (R04960, EC 2.3.1.-). Catalysed by fatty acid synthase, bacteria type: XA26_41460.
Step 14: 3-Oxodecanoyl-[acp] <=> (3R)-3-Hydroxydecanoyl-[acyl-carrier protein]. (3R)-3-Hydroxydecanoyl-[acyl-carrier protein] + NADP+ <=> 3-Oxodecanoyl-[acp] + NADPH (R04534, EC 1.1.1.100, 2.3.1.-). Catalysed by 3-oxoacyl-[acyl-carrier protein] reductase: XA26_02450, XA26_03200, XA26_07910, XA26_08030, XA26_20290, XA26_21870, XA26_22120, XA26_38340, XA26_42270, XA26_42410, XA26_46690, XA26_60220, XA26_53320; fatty acid synthase, bacteria type: XA26_41460.
Step 15: (3R)-3-Hydroxydecanoyl-[acyl-carrier protein] <=> trans-Dec-2-enoyl-[acp]. (3R)-3-Hydroxydecanoyl-[acyl-carrier protein] <=> trans-Dec-2-enoyl-[acp] + H2O (R04535, EC 2.3.1.-). Catalysed by fatty acid synthase, bacteria type: XA26_41460.
Step 16: trans-Dec-2-enoyl-[acp] <=> Decanoyl-[acp]. Decanoyl-[acp] + NAD+ <=> trans-Dec-2-enoyl-[acp] + NADH + H+ (R04961, EC 2.3.1.-). Catalysed by fatty acid synthase, bacteria type: XA26_41460.
Step 17: Decanoyl-[acp] + Malonyl-[acyl-carrier protein] => 3-Oxododecanoyl-[acp]. Decanoyl-[acp] + Malonyl-[acyl-carrier protein] <=> 3-Oxododecanoyl-[acp] + CO2 + Acyl-carrier protein (R04963, EC 2.3.1.-). Catalysed by fatty acid synthase, bacteria type: XA26_41460.
Step 18: 3-Oxododecanoyl-[acp] <=> (3R)-3-Hydroxydodecanoyl-[acyl-carrier protein]. (3R)-3-Hydroxydodecanoyl-[acyl-carrier protein] + NADP+ <=> 3-Oxododecanoyl-[acp] + NADPH + H+ (R04964, EC 1.1.1.100, 2.3.1.-). Catalysed by 3-oxoacyl-[acyl-carrier protein] reductase: XA26_02450, XA26_03200, XA26_07910, XA26_08030, XA26_20290, XA26_21870, XA26_22120, XA26_38340, XA26_42270, XA26_42410, XA26_46690, XA26_60220, XA26_53320; fatty acid synthase, bacteria type: XA26_41460.
Step 19: (3R)-3-Hydroxydodecanoyl-[acyl-carrier protein] <=> trans-Dodec-2-enoyl-[acp]. (3R)-3-Hydroxydodecanoyl-[acyl-carrier protein] <=> trans-Dodec-2-enoyl-[acp] + H2O (R04965, EC 2.3.1.-). Catalysed by fatty acid synthase, bacteria type: XA26_41460.
Step 20: trans-Dodec-2-enoyl-[acp] <=> Dodecanoyl-[acyl-carrier protein]. Dodecanoyl-[acyl-carrier protein] + NAD+ <=> trans-Dodec-2-enoyl-[acp] + NADH + H+ (R04724, EC 2.3.1.-). Catalysed by fatty acid synthase, bacteria type: XA26_41460.
Step 21: Dodecanoyl-[acyl-carrier protein] + Malonyl-[acyl-carrier protein] => 3-Oxotetradecanoyl-[acp]. Dodecanoyl-[acyl-carrier protein] + Malonyl-[acyl-carrier protein] <=> 3-Oxotetradecanoyl-[acp] + CO2 + Acyl-carrier protein (R04726, EC 2.3.1.-). Catalysed by fatty acid synthase, bacteria type: XA26_41460.
Step 22: 3-Oxotetradecanoyl-[acp] <=> (3R)-3-Hydroxytetradecanoyl-[acyl-carrier protein]. (3R)-3-Hydroxytetradecanoyl-[acyl-carrier protein] + NADP+ <=> 3-Oxotetradecanoyl-[acp] + NADPH + H+ (R04566, EC 1.1.1.100, 2.3.1.-). Catalysed by 3-oxoacyl-[acyl-carrier protein] reductase: XA26_02450, XA26_03200, XA26_07910, XA26_08030, XA26_20290, XA26_21870, XA26_22120, XA26_38340, XA26_42270, XA26_42410, XA26_46690, XA26_60220, XA26_53320; fatty acid synthase, bacteria type: XA26_41460.
Step 23: (3R)-3-Hydroxytetradecanoyl-[acyl-carrier protein] <=> trans-Tetradec-2-enoyl-[acp]. (3R)-3-Hydroxytetradecanoyl-[acyl-carrier protein] <=> trans-Tetradec-2-enoyl-[acp] + H2O (R04568, EC 2.3.1.-). Catalysed by fatty acid synthase, bacteria type: XA26_41460.
Step 24: trans-Tetradec-2-enoyl-[acp] <=> Tetradecanoyl-[acp]. Tetradecanoyl-[acp] + NAD+ <=> trans-Tetradec-2-enoyl-[acp] + NADH + H+ (R04966, EC 2.3.1.-). Catalysed by fatty acid synthase, bacteria type: XA26_41460.
Step 25: Tetradecanoyl-[acp] + Malonyl-[acyl-carrier protein] => 3-Oxohexadecanoyl-[acp]. Tetradecanoyl-[acp] + Malonyl-[acyl-carrier protein] <=> 3-Oxohexadecanoyl-[acp] + CO2 + Acyl-carrier protein (R04968, EC 2.3.1.-). Catalysed by fatty acid synthase, bacteria type: XA26_41460.
Step 26: 3-Oxohexadecanoyl-[acp] <=> (3R)-3-Hydroxypalmitoyl-[acyl-carrier protein]. (3R)-3-Hydroxypalmitoyl-[acyl-carrier protein] + NADP+ <=> 3-Oxohexadecanoyl-[acp] + NADPH + H+ (R04543, EC 1.1.1.100, 2.3.1.-). Catalysed by 3-oxoacyl-[acyl-carrier protein] reductase: XA26_02450, XA26_03200, XA26_07910, XA26_08030, XA26_20290, XA26_21870, XA26_22120, XA26_38340, XA26_42270, XA26_42410, XA26_46690, XA26_60220, XA26_53320; fatty acid synthase, bacteria type: XA26_41460.
Step 27: (3R)-3-Hydroxypalmitoyl-[acyl-carrier protein] <=> trans-Hexadec-2-enoyl-[acp]. (3R)-3-Hydroxypalmitoyl-[acyl-carrier protein] <=> trans-Hexadec-2-enoyl-[acp] + H2O (R04544, EC 2.3.1.-). Catalysed by fatty acid synthase, bacteria type: XA26_41460.
Step 28: trans-Hexadec-2-enoyl-[acp] <=> Hexadecanoyl-[acp]. Hexadecanoyl-[acp] + NAD+ <=> trans-Hexadec-2-enoyl-[acp] + NADH + H+ (R04969, EC 2.3.1.-). Catalysed by fatty acid synthase, bacteria type: XA26_41460.

Fatty acid biosynthesis, initiation (module M00082, complete in this genome):
Step 1: Acetyl-CoA <=> Malonyl-CoA. ATP + Acetyl-CoA + HCO3- <=> ADP + Orthophosphate + Malonyl-CoA (R00742, EC 6.4.1.2). Catalysed by acetyl-CoA carboxylase biotin carboxyl carrier protein: XA26_19230; acetyl-CoA/propionyl-CoA/long-chain acyl-CoA carboxylase, biotin carboxylase, biotin carboxyl carrier protein: XA26_18360; acetyl-CoA/propionyl-CoA carboxylase carboxyl transferase subunit: XA26_37950.
Step 2: Malonyl-CoA => Malonyl-[acyl-carrier protein]. Malonyl-CoA + Acyl-carrier protein <=> CoA + Malonyl-[acyl-carrier protein] (R01626, EC 2.3.1.39, 2.3.1.-). Catalysed by [acyl-carrier-protein] S-malonyltransferase: XA26_13860, XA26_37910; fatty acid synthase, bacteria type: XA26_41460.
Step 3: From the substrate of step 1: Acetyl-CoA => Acetyl-[acyl-carrier protein]. Acetyl-CoA + Acyl-carrier protein <=> CoA + Acetyl-[acyl-carrier protein] (R01624, EC 2.3.1.-). Catalysed by fatty acid synthase, bacteria type: XA26_41460.
Step 4: Acetyl-[acyl-carrier protein] + Malonyl-[acyl-carrier protein] => Acetoacetyl-[acp]. Reaction R04355 (XA26_41460), as in step 1 of module M00083.
* Alternative to steps 3-4: Acetyl-CoA + Malonyl-[acyl-carrier protein] => Acetoacetyl-[acp]. Acetyl-CoA + Malonyl-[acyl-carrier protein] <=> Acetoacetyl-[acp] + CoA + CO2 (R10707, EC 2.3.1.180). Catalysed by 3-oxoacyl-[acyl-carrier-protein] synthase III: XA26_14880, XA26_55770.

Further reactions:
* Hexadecanoic acid => Palmitoyl-CoA. ATP + Hexadecanoic acid + CoA <=> AMP + Palmitoyl-CoA + Diphosphate (R01280, EC 6.2.1.3). Catalysed by long-chain-fatty-acid---CoA ligase: XA26_21840, XA26_37020, XA26_42690, XA26_57820.
* 3-Oxoacyl-[acyl-carrier protein] <=> (3R)-3-Hydroxyacyl-[acyl-carrier protein]. (3R)-3-Hydroxyacyl-[acyl-carrier protein] + NADP+ <=> 3-Oxoacyl-[acyl-carrier protein] + NADPH + H+ (R02767, EC 1.1.1.100). Catalysed by 3-oxoacyl-[acyl-carrier protein] reductase: XA26_02450, XA26_03200, XA26_07910, XA26_08030, XA26_20290, XA26_21870, XA26_22120, XA26_38340, XA26_42270, XA26_42410, XA26_46690, XA26_60220, XA26_53320.
* Hexadecanoyl-[acp] + Malonyl-[acyl-carrier protein] => 3-Oxostearoyl-[acp]. Hexadecanoyl-[acp] + Malonyl-[acyl-carrier protein] <=> 3-Oxostearoyl-[acp] + Acyl-carrier protein + CO2 (R07762, EC 2.3.1.-). Catalysed by fatty acid synthase, bacteria type: XA26_41460.
* 3-Oxostearoyl-[acp] <=> (3R)-3-Hydroxyoctadecanoyl-[acyl-carrier protein]. 3-Oxostearoyl-[acp] + NADPH + H+ <=> (3R)-3-Hydroxyoctadecanoyl-[acyl-carrier protein] + NADP+ (R07763, EC 1.1.1.100, 2.3.1.-). Catalysed by 3-oxoacyl-[acyl-carrier protein] reductase: XA26_02450, XA26_03200, XA26_07910, XA26_08030, XA26_20290, XA26_21870, XA26_22120, XA26_38340, XA26_42270, XA26_42410, XA26_46690, XA26_60220, XA26_53320; fatty acid synthase, bacteria type: XA26_41460.
* (3R)-3-Hydroxyoctadecanoyl-[acyl-carrier protein] <=> (2E)-Octadecenoyl-[acp]. (3R)-3-Hydroxyoctadecanoyl-[acyl-carrier protein] <=> (2E)-Octadecenoyl-[acp] + H2O (R07764, EC 2.3.1.-). Catalysed by fatty acid synthase, bacteria type: XA26_41460.
* (2E)-Octadecenoyl-[acp] <=> Octadecanoyl-[acyl-carrier protein]. (2E)-Octadecenoyl-[acp] + NADH + H+ <=> Octadecanoyl-[acyl-carrier protein] + NAD+ (R07765, EC 2.3.1.-). Catalysed by fatty acid synthase, bacteria type: XA26_41460.
* Octadecanoyl-[acyl-carrier protein] => Oleoyl-[acyl-carrier protein]. Octadecanoyl-[acyl-carrier protein] + 2 Reduced ferredoxin + Oxygen + 2 H+ <=> Oleoyl-[acyl-carrier protein] + 2 Oxidized ferredoxin + 2 H2O (R03370, EC 1.14.19.2). Catalysed by acyl-[acyl-carrier protein] desaturase: XA26_09780, XA26_10630, XA26_57450; acyl-[acyl-carrier protein] desaturase: XA26_46830.
* Hexadecanoyl-[acp] => Hexadecenoyl-[acyl-carrier protein]. Hexadecanoyl-[acp] + 2 Reduced ferredoxin + Oxygen + 2 H+ <=> Hexadecenoyl-[acyl-carrier protein] + 2 Oxidized ferredoxin + 2 H2O (R08161, EC 1.14.19.2). Catalysed by acyl-[acyl-carrier protein] desaturase: XA26_09780, XA26_10630, XA26_57450; acyl-[acyl-carrier protein] desaturase: XA26_46830.
* Hexadecanoyl-[acp] => Palmitoyl-CoA. Hexadecanoyl-[acp] + CoA <=> Palmitoyl-CoA + Acyl-carrier protein (R10700, EC 2.3.1.-). Catalysed by fatty acid synthase, bacteria type: XA26_41460.
* Long-chain fatty acid => Long-chain acyl-CoA. ATP + Long-chain fatty acid + CoA <=> AMP + Diphosphate + Long-chain acyl-CoA (R00390, EC 6.2.1.3). Catalysed by long-chain-fatty-acid---CoA ligase: XA26_21840, XA26_37020, XA26_42690, XA26_57820.
* Malonyl-CoA + Acetyl-CoA => Long-chain acyl-CoA. Acetyl-CoA + n Malonyl-CoA + n NADPH + n NADH + 2n H+ <=> Long-chain acyl-CoA + n CoA + n CO2 + n NADP+ + n NAD+ + n H2O (R12328, EC 2.3.1.-). Catalysed by fatty acid synthase, bacteria type: XA26_41460.

Other genes on the map:
* XA26_21240: MbtL-like protein [K02078]
* XA26_37920: Acyl carrier protein [K02078]
* XA26_53870: hypothetical protein [K02078]

Compounds on the reference map, across all species:
Acetyl-CoA; Malonyl-CoA; Palmitoyl-CoA; Acyl-[acyl-carrier protein]; Acyl-carrier protein; Hexadecanoic acid; Malonate; Long-chain fatty acid; 3-Oxoacyl-[acyl-carrier protein]; trans-2,3-Dehydroacyl-[acyl-carrier protein]; (9Z)-Octadecenoic acid; Oleoyl-[acyl-carrier protein]; Malonyl-[acyl-carrier protein]; (3R)-3-Hydroxyacyl-[acyl-carrier protein]; Octadecanoic acid; Decanoic acid; Dodecanoic acid; Long-chain acyl-CoA; Acetyl-[acyl-carrier protein]; Octadecanoyl-[acyl-carrier protein]; cis-Dec-3-enoyl-[acp]; But-2-enoyl-[acyl-carrier protein]; (3R)-3-Hydroxybutanoyl-[acyl-carrier protein]; (3R)-3-Hydroxydecanoyl-[acyl-carrier protein]; (3R)-3-Hydroxyoctanoyl-[acyl-carrier protein]; (3R)-3-Hydroxypalmitoyl-[acyl-carrier protein]; (3R)-3-Hydroxytetradecanoyl-[acyl-carrier protein]; Dodecanoyl-[acyl-carrier protein]; Acetoacetyl-[acp]; Butyryl-[acp]; 3-Oxohexanoyl-[acp]; (3R)-3-Hydroxyhexanoyl-[acyl-carrier protein]; trans-Hex-2-enoyl-[acp]; Hexanoyl-[acp]; 3-Oxooctanoyl-[acp]; trans-Oct-2-enoyl-[acp]; Octanoyl-[acp]; 3-Oxodecanoyl-[acp]; trans-Dec-2-enoyl-[acp]; Decanoyl-[acp]; 3-Oxododecanoyl-[acp]; (3R)-3-Hydroxydodecanoyl-[acyl-carrier protein]; trans-Dodec-2-enoyl-[acp]; 3-Oxotetradecanoyl-[acp]; trans-Tetradec-2-enoyl-[acp]; Tetradecanoyl-[acp]; 3-Oxohexadecanoyl-[acp]; trans-Hexadec-2-enoyl-[acp]; Hexadecanoyl-[acp]; Octanoic acid; Tetradecanoic acid; (9Z)-Hexadecenoic acid; 3-Oxostearoyl-[acp]; (3R)-3-Hydroxyoctadecanoyl-[acyl-carrier protein]; (2E)-Octadecenoyl-[acp]; Hexadecenoyl-[acyl-carrier protein]; Long-chain acyl-[acyl-carrier protein]; n-7 Unsaturated acyl-[acyl-carrier protein]

Modules complete in this genome:
* beta-Oxidation, acyl-CoA synthesis (M00086)
* Fatty acid biosynthesis, initiation (M00082)
* Fatty acid biosynthesis, elongation (M00083)

Related pathways:
* Citrate cycle (TCA cycle); Fatty acid degradation; Mycolic acid biosynthesis; beta-Alanine metabolism; Glycerolipid metabolism; Glycerophospholipid metabolism; Pyruvate metabolism; Lipoic acid metabolism
